Fatty acid biosynthesis in Hydrocarboniclastica marina

Class: Lipid metabolism. Proteins placed by automatic annotation (unreviewed entries).

Member: enoyl-[acyl-carrier-protein] reductase (NADH) (EC 1.3.1.9). Genes: soil367_09760 (A0A4P7XGQ2)
  a 2,3-saturated acyl-[ACP] + NAD(+) = a (2E)-enoyl-[ACP] + NADH + H(+) [RHEA:10240]
Member: 3-hydroxyacyl-[acyl-carrier-protein] dehydratase (EC 4.2.1.59). Genes: soil367_17505 (A0A4V1D9A7)
  a (3R)-hydroxyacyl-[ACP] = a (2E)-enoyl-[ACP] + H2O [RHEA:13097]
Member: 3-oxoacyl-[acyl-carrier-protein] reductase (EC 1.1.1.100). Genes: soil367_06540 (A0A4P7XF87)
  a (3R)-hydroxyacyl-[ACP] + NADP(+) = a 3-oxoacyl-[ACP] + NADPH + H(+) [RHEA:17397]
Member: beta-ketoacyl-[acyl-carrier-protein] synthase I (EC 2.3.1.41). Genes: soil367_04220 (A0A4P7XE95), soil367_17500 (A0A4P7XKB8)
  a fatty acyl-[ACP] + malonyl-[ACP] + H(+) = a 3-oxoacyl-[ACP] + holo-[ACP] + CO2 [RHEA:22836]
  (3Z)-decenoyl-[ACP] + malonyl-[ACP] + H(+) = 3-oxo-(5Z)-dodecenoyl-[ACP] + holo-[ACP] + CO2 [RHEA:54940]
Member: beta-ketoacyl-[acyl-carrier-protein] synthase I (EC 2.3.1.41); beta-ketoacyl-[acyl-carrier-protein] synthase II (EC 2.3.1.179). Genes: fabF (soil367_06550, A0A4P7XG51)
  a fatty acyl-[ACP] + malonyl-[ACP] + H(+) = a 3-oxoacyl-[ACP] + holo-[ACP] + CO2 [RHEA:22836]
  (9Z)-hexadecenoyl-[ACP] + malonyl-[ACP] + H(+) = 3-oxo-(11Z)-octadecenoyl-[ACP] + holo-[ACP] + CO2 [RHEA:55040]
Other members. Genes: acpP (soil367_06545, A0A4P7XHA1), soil367_15565 (A0A4P7XKA0), acpP (soil367_17495, A0A4V1D961)
